A KEGG organism pathway
Organism: Citrifermentans bremense (Prokaryotes > Bacteria > Thermodesulfobacteriota > Citrifermentans)
Derived from the reference map by orthology, which does not show that the pathway is active here.

## Reaction sequence 1
1) Acetyl-[acyl-carrier protein] + Malonyl-[acyl-carrier protein] => Acetoacetyl-[acp]. Acetyl-[acyl-carrier protein] + Malonyl-[acyl-carrier protein] <=> Acetoacetyl-[acp] + CO2 + Acyl-carrier protein (R04355, EC 2.3.1.179). Catalysed by 3-oxoacyl-[acyl-carrier-protein] synthase II: fabF-2 (GEOBRER4_10990).
2) Acetoacetyl-[acp] <=> (3R)-3-Hydroxybutanoyl-[acyl-carrier protein]. (3R)-3-Hydroxybutanoyl-[acyl-carrier protein] + NADP+ <=> Acetoacetyl-[acp] + NADPH + H+ (R04533, EC 1.1.1.100). Catalysed by 3-oxoacyl-[acyl-carrier protein] reductase: GEOBRER4_29890.
3) (3R)-3-Hydroxybutanoyl-[acyl-carrier protein] <=> But-2-enoyl-[acyl-carrier protein]. (3R)-3-Hydroxybutanoyl-[acyl-carrier protein] <=> But-2-enoyl-[acyl-carrier protein] + H2O (R04428, EC 4.2.1.59). Catalysed by 3-hydroxyacyl-[acyl-carrier-protein] dehydratase: fabZ (GEOBRER4_32890).
4) But-2-enoyl-[acyl-carrier protein] <=> Butyryl-[acp]. Butyryl-[acp] + NAD+ <=> But-2-enoyl-[acyl-carrier protein] + NADH + H+ (R04429, EC 1.3.1.9). Catalysed by enoyl-[acyl-carrier protein] reductase I: fabI (GEOBRER4_14080). Alternatively: Butyryl-[acp] + NADP+ <=> But-2-enoyl-[acyl-carrier protein] + NADPH + H+ (R04430, EC 1.3.1.10). Catalysed by enoyl-[acyl-carrier protein] reductase I: fabI.
5) Butyryl-[acp] + Malonyl-[acyl-carrier protein] => 3-Oxohexanoyl-[acp]. Butyryl-[acp] + Malonyl-[acyl-carrier protein] <=> 3-Oxohexanoyl-[acp] + CO2 + Acyl-carrier protein (R04952, EC 2.3.1.179). Catalysed by 3-oxoacyl-[acyl-carrier-protein] synthase II: fabF-2.
6) 3-Oxohexanoyl-[acp] <=> (3R)-3-Hydroxyhexanoyl-[acyl-carrier protein]. (3R)-3-Hydroxyhexanoyl-[acyl-carrier protein] + NADP+ <=> 3-Oxohexanoyl-[acp] + NADPH + H+ (R04953, EC 1.1.1.100). Catalysed by 3-oxoacyl-[acyl-carrier protein] reductase: GEOBRER4_29890.
7) (3R)-3-Hydroxyhexanoyl-[acyl-carrier protein] <=> trans-Hex-2-enoyl-[acp]. (3R)-3-Hydroxyhexanoyl-[acyl-carrier protein] <=> trans-Hex-2-enoyl-[acp] + H2O (R04954, EC 4.2.1.59). Catalysed by 3-hydroxyacyl-[acyl-carrier-protein] dehydratase: fabZ.
8) trans-Hex-2-enoyl-[acp] <=> Hexanoyl-[acp]. Hexanoyl-[acp] + NAD+ <=> trans-Hex-2-enoyl-[acp] + NADH + H+ (R04955, EC 1.3.1.9). Catalysed by enoyl-[acyl-carrier protein] reductase I: fabI. Alternatively: Hexanoyl-[acp] + NADP+ <=> trans-Hex-2-enoyl-[acp] + NADPH + H+ (R04956, EC 1.3.1.10). Catalysed by enoyl-[acyl-carrier protein] reductase I: fabI.
9) Hexanoyl-[acp] + Malonyl-[acyl-carrier protein] => 3-Oxooctanoyl-[acp]. Hexanoyl-[acp] + Malonyl-[acyl-carrier protein] <=> 3-Oxooctanoyl-[acp] + CO2 + Acyl-carrier protein (R04957, EC 2.3.1.179). Catalysed by 3-oxoacyl-[acyl-carrier-protein] synthase II: fabF-2.
10) 3-Oxooctanoyl-[acp] <=> (3R)-3-Hydroxyoctanoyl-[acyl-carrier protein]. (3R)-3-Hydroxyoctanoyl-[acyl-carrier protein] + NADP+ <=> 3-Oxooctanoyl-[acp] + NADPH + H+ (R04536, EC 1.1.1.100). Catalysed by 3-oxoacyl-[acyl-carrier protein] reductase: GEOBRER4_29890.
11) (3R)-3-Hydroxyoctanoyl-[acyl-carrier protein] <=> trans-Oct-2-enoyl-[acp]. (3R)-3-Hydroxyoctanoyl-[acyl-carrier protein] <=> trans-Oct-2-enoyl-[acp] + H2O (R04537, EC 4.2.1.59). Catalysed by 3-hydroxyacyl-[acyl-carrier-protein] dehydratase: fabZ.
12) trans-Oct-2-enoyl-[acp] <=> Octanoyl-[acp]. Octanoyl-[acp] + NAD+ <=> trans-Oct-2-enoyl-[acp] + NADH + H+ (R04958, EC 1.3.1.9). Catalysed by enoyl-[acyl-carrier protein] reductase I: fabI. Alternatively: Octanoyl-[acp] + NADP+ <=> trans-Oct-2-enoyl-[acp] + NADPH + H+ (R04959, EC 1.3.1.10). Catalysed by enoyl-[acyl-carrier protein] reductase I: fabI.
13) Octanoyl-[acp] + Malonyl-[acyl-carrier protein] => 3-Oxodecanoyl-[acp]. Octanoyl-[acp] + Malonyl-[acyl-carrier protein] <=> 3-Oxodecanoyl-[acp] + CO2 + Acyl-carrier protein (R04960, EC 2.3.1.179). Catalysed by 3-oxoacyl-[acyl-carrier-protein] synthase II: fabF-2.
14) 3-Oxodecanoyl-[acp] <=> (3R)-3-Hydroxydecanoyl-[acyl-carrier protein]. (3R)-3-Hydroxydecanoyl-[acyl-carrier protein] + NADP+ <=> 3-Oxodecanoyl-[acp] + NADPH (R04534, EC 1.1.1.100). Catalysed by 3-oxoacyl-[acyl-carrier protein] reductase: GEOBRER4_29890.
15) (3R)-3-Hydroxydecanoyl-[acyl-carrier protein] <=> trans-Dec-2-enoyl-[acp]. (3R)-3-Hydroxydecanoyl-[acyl-carrier protein] <=> trans-Dec-2-enoyl-[acp] + H2O (R04535, EC 4.2.1.59). Catalysed by 3-hydroxyacyl-[acyl-carrier-protein] dehydratase: fabZ.
16) trans-Dec-2-enoyl-[acp] <=> Decanoyl-[acp]. Decanoyl-[acp] + NAD+ <=> trans-Dec-2-enoyl-[acp] + NADH + H+ (R04961, EC 1.3.1.9). Catalysed by enoyl-[acyl-carrier protein] reductase I: fabI. Alternatively: Decanoyl-[acp] + NADP+ <=> trans-Dec-2-enoyl-[acp] + NADPH + H+ (R04962, EC 1.3.1.10). Catalysed by enoyl-[acyl-carrier protein] reductase I: fabI.
17) Decanoyl-[acp] + Malonyl-[acyl-carrier protein] => 3-Oxododecanoyl-[acp]. Decanoyl-[acp] + Malonyl-[acyl-carrier protein] <=> 3-Oxododecanoyl-[acp] + CO2 + Acyl-carrier protein (R04963, EC 2.3.1.179). Catalysed by 3-oxoacyl-[acyl-carrier-protein] synthase II: fabF-2.
18) 3-Oxododecanoyl-[acp] <=> (3R)-3-Hydroxydodecanoyl-[acyl-carrier protein]. (3R)-3-Hydroxydodecanoyl-[acyl-carrier protein] + NADP+ <=> 3-Oxododecanoyl-[acp] + NADPH + H+ (R04964, EC 1.1.1.100). Catalysed by 3-oxoacyl-[acyl-carrier protein] reductase: GEOBRER4_29890.
19) (3R)-3-Hydroxydodecanoyl-[acyl-carrier protein] <=> trans-Dodec-2-enoyl-[acp]. (3R)-3-Hydroxydodecanoyl-[acyl-carrier protein] <=> trans-Dodec-2-enoyl-[acp] + H2O (R04965, EC 4.2.1.59). Catalysed by 3-hydroxyacyl-[acyl-carrier-protein] dehydratase: fabZ.
20) trans-Dodec-2-enoyl-[acp] <=> Dodecanoyl-[acyl-carrier protein]. Dodecanoyl-[acyl-carrier protein] + NAD+ <=> trans-Dodec-2-enoyl-[acp] + NADH + H+ (R04724, EC 1.3.1.9). Catalysed by enoyl-[acyl-carrier protein] reductase I: fabI. Alternatively: Dodecanoyl-[acyl-carrier protein] + NADP+ <=> trans-Dodec-2-enoyl-[acp] + NADPH + H+ (R04725, EC 1.3.1.10). Catalysed by enoyl-[acyl-carrier protein] reductase I: fabI.
21) Dodecanoyl-[acyl-carrier protein] + Malonyl-[acyl-carrier protein] => 3-Oxotetradecanoyl-[acp]. Dodecanoyl-[acyl-carrier protein] + Malonyl-[acyl-carrier protein] <=> 3-Oxotetradecanoyl-[acp] + CO2 + Acyl-carrier protein (R04726, EC 2.3.1.179). Catalysed by 3-oxoacyl-[acyl-carrier-protein] synthase II: fabF-2.
22) 3-Oxotetradecanoyl-[acp] <=> (3R)-3-Hydroxytetradecanoyl-[acyl-carrier protein]. (3R)-3-Hydroxytetradecanoyl-[acyl-carrier protein] + NADP+ <=> 3-Oxotetradecanoyl-[acp] + NADPH + H+ (R04566, EC 1.1.1.100). Catalysed by 3-oxoacyl-[acyl-carrier protein] reductase: GEOBRER4_29890.
23) (3R)-3-Hydroxytetradecanoyl-[acyl-carrier protein] <=> trans-Tetradec-2-enoyl-[acp]. (3R)-3-Hydroxytetradecanoyl-[acyl-carrier protein] <=> trans-Tetradec-2-enoyl-[acp] + H2O (R04568, EC 4.2.1.59). Catalysed by 3-hydroxyacyl-[acyl-carrier-protein] dehydratase: fabZ.
24) trans-Tetradec-2-enoyl-[acp] <=> Tetradecanoyl-[acp]. Tetradecanoyl-[acp] + NAD+ <=> trans-Tetradec-2-enoyl-[acp] + NADH + H+ (R04966, EC 1.3.1.9). Catalysed by enoyl-[acyl-carrier protein] reductase I: fabI. Alternatively: Tetradecanoyl-[acp] + NADP+ <=> trans-Tetradec-2-enoyl-[acp] + NADPH + H+ (R04967, EC 1.3.1.10). Catalysed by enoyl-[acyl-carrier protein] reductase I: fabI.
25) Tetradecanoyl-[acp] + Malonyl-[acyl-carrier protein] => 3-Oxohexadecanoyl-[acp]. Tetradecanoyl-[acp] + Malonyl-[acyl-carrier protein] <=> 3-Oxohexadecanoyl-[acp] + CO2 + Acyl-carrier protein (R04968, EC 2.3.1.179). Catalysed by 3-oxoacyl-[acyl-carrier-protein] synthase II: fabF-2.
26) 3-Oxohexadecanoyl-[acp] <=> (3R)-3-Hydroxypalmitoyl-[acyl-carrier protein]. (3R)-3-Hydroxypalmitoyl-[acyl-carrier protein] + NADP+ <=> 3-Oxohexadecanoyl-[acp] + NADPH + H+ (R04543, EC 1.1.1.100). Catalysed by 3-oxoacyl-[acyl-carrier protein] reductase: GEOBRER4_29890.
27) (3R)-3-Hydroxypalmitoyl-[acyl-carrier protein] <=> trans-Hexadec-2-enoyl-[acp]. (3R)-3-Hydroxypalmitoyl-[acyl-carrier protein] <=> trans-Hexadec-2-enoyl-[acp] + H2O (R04544, EC 4.2.1.59). Catalysed by 3-hydroxyacyl-[acyl-carrier-protein] dehydratase: fabZ.
28) trans-Hexadec-2-enoyl-[acp] <=> Hexadecanoyl-[acp]. Hexadecanoyl-[acp] + NAD+ <=> trans-Hexadec-2-enoyl-[acp] + NADH + H+ (R04969, EC 1.3.1.9). Catalysed by enoyl-[acyl-carrier protein] reductase I: fabI. Alternatively: Hexadecanoyl-[acp] + NADP+ <=> trans-Hexadec-2-enoyl-[acp] + NADPH + H+ (R04970, EC 1.3.1.10). Catalysed by enoyl-[acyl-carrier protein] reductase I: fabI.

## Reaction sequence 2 (genes listed for only part of it)
1) Acetyl-CoA <=> Malonyl-CoA. ATP + Acetyl-CoA + HCO3- <=> ADP + Orthophosphate + Malonyl-CoA (R00742, EC 6.4.1.2). Catalysed by acetyl-CoA carboxylase, biotin carboxylase subunit: accC (GEOBRER4_25830); acetyl-CoA carboxylase carboxyl transferase subunit alpha: accA (GEOBRER4_11130); acetyl-CoA carboxylase carboxyl transferase subunit beta: accD (GEOBRER4_08600); acetyl-CoA carboxylase biotin carboxyl carrier protein: accB (GEOBRER4_25840).
2) Malonyl-CoA => Malonyl-[acyl-carrier protein]. Malonyl-CoA + Acyl-carrier protein <=> CoA + Malonyl-[acyl-carrier protein] (R01626, EC 2.3.1.39). Catalysed by [acyl-carrier-protein] S-malonyltransferase: fabD-2 (GEOBRER4_10960).
3) From the substrate of step 1: Acetyl-CoA => Acetyl-[acyl-carrier protein]. Reaction R01624. No gene is listed for this step.
4) Acetyl-[acyl-carrier protein] + Malonyl-[acyl-carrier protein] => Acetoacetyl-[acp]. Reaction R04355 (fabF-2), as in step 1 of reaction sequence 1.
  Alternative to steps 3-4: Acetyl-CoA + Malonyl-[acyl-carrier protein] => Acetoacetyl-[acp]. Acetyl-CoA + Malonyl-[acyl-carrier protein] <=> Acetoacetyl-[acp] + CoA + CO2 (R10707, EC 2.3.1.180). Catalysed by 3-oxoacyl-[acyl-carrier-protein] synthase III: fabH-2 (GEOBRER4_10950), fabH-1 (GEOBRER4_38740).

## Further reactions
  Hexadecanoic acid => Palmitoyl-CoA. ATP + Hexadecanoic acid + CoA <=> AMP + Palmitoyl-CoA + Diphosphate (R01280, EC 6.2.1.3). Catalysed by long-chain-fatty-acid---CoA ligase: GEOBRER4_19540.
  Acyl-[acyl-carrier protein] + Malonyl-[acyl-carrier protein] => 3-Oxoacyl-[acyl-carrier protein]. Acyl-[acyl-carrier protein] + Malonyl-[acyl-carrier protein] <=> 3-Oxoacyl-[acyl-carrier protein] + CO2 + Acyl-carrier protein (R02768, EC 2.3.1.179). Catalysed by 3-oxoacyl-[acyl-carrier-protein] synthase II: fabF-2.
  3-Oxoacyl-[acyl-carrier protein] <=> (3R)-3-Hydroxyacyl-[acyl-carrier protein]. (3R)-3-Hydroxyacyl-[acyl-carrier protein] + NADP+ <=> 3-Oxoacyl-[acyl-carrier protein] + NADPH + H+ (R02767, EC 1.1.1.100). Catalysed by 3-oxoacyl-[acyl-carrier protein] reductase: GEOBRER4_29890.
  (3R)-3-Hydroxyacyl-[acyl-carrier protein] <=> trans-2,3-Dehydroacyl-[acyl-carrier protein]. (3R)-3-Hydroxyacyl-[acyl-carrier protein] <=> trans-2,3-Dehydroacyl-[acyl-carrier protein] + H2O (R10208, EC 4.2.1.59). Catalysed by 3-hydroxyacyl-[acyl-carrier-protein] dehydratase: fabZ.
  trans-2,3-Dehydroacyl-[acyl-carrier protein] <=> Acyl-[acyl-carrier protein]. Acyl-[acyl-carrier protein] + NAD+ <=> trans-2,3-Dehydroacyl-[acyl-carrier protein] + NADH + H+ (R01403, EC 1.3.1.9). Catalysed by enoyl-[acyl-carrier protein] reductase I: fabI.
  trans-2,3-Dehydroacyl-[acyl-carrier protein] <=> Acyl-[acyl-carrier protein]. Acyl-[acyl-carrier protein] + NADP+ <=> trans-2,3-Dehydroacyl-[acyl-carrier protein] + NADPH + H+ (R01404, EC 1.3.1.10). Catalysed by enoyl-[acyl-carrier protein] reductase I: fabI.
  Hexadecanoyl-[acp] + Malonyl-[acyl-carrier protein] => 3-Oxostearoyl-[acp]. Hexadecanoyl-[acp] + Malonyl-[acyl-carrier protein] <=> 3-Oxostearoyl-[acp] + Acyl-carrier protein + CO2 (R07762, EC 2.3.1.179). Catalysed by 3-oxoacyl-[acyl-carrier-protein] synthase II: fabF-2.
  3-Oxostearoyl-[acp] <=> (3R)-3-Hydroxyoctadecanoyl-[acyl-carrier protein]. 3-Oxostearoyl-[acp] + NADPH + H+ <=> (3R)-3-Hydroxyoctadecanoyl-[acyl-carrier protein] + NADP+ (R07763, EC 1.1.1.100). Catalysed by 3-oxoacyl-[acyl-carrier protein] reductase: GEOBRER4_29890.
  (3R)-3-Hydroxyoctadecanoyl-[acyl-carrier protein] <=> (2E)-Octadecenoyl-[acp]. (3R)-3-Hydroxyoctadecanoyl-[acyl-carrier protein] <=> (2E)-Octadecenoyl-[acp] + H2O (R07764, EC 2.3.1.-, 4.2.1.-). Catalysed by 3-hydroxyacyl-[acyl-carrier-protein] dehydratase: fabZ.
  (2E)-Octadecenoyl-[acp] <=> Octadecanoyl-[acyl-carrier protein]. (2E)-Octadecenoyl-[acp] + NADH + H+ <=> Octadecanoyl-[acyl-carrier protein] + NAD+ (R07765, EC 1.3.1.9). Catalysed by enoyl-[acyl-carrier protein] reductase I: fabI.
  Long-chain fatty acid => Long-chain acyl-CoA. ATP + Long-chain fatty acid + CoA <=> AMP + Diphosphate + Long-chain acyl-CoA (R00390, EC 6.2.1.3). Catalysed by long-chain-fatty-acid---CoA ligase: GEOBRER4_19540.

The pathway described above: Fatty acid biosynthesis - Citrifermentans bremense
KEGG pathway gbn00061
Class: Metabolism > Lipid metabolism

## Modules complete in this genome
  beta-Oxidation, acyl-CoA synthesis (M00086)
  Fatty acid biosynthesis, initiation (M00082)
  Fatty acid biosynthesis, elongation (M00083)
